Pathway: Ribosome biogenesis in eukaryotes - Daktulosphaira vitifoliae (grape phylloxera)
KEGG pathway dvt03008
Organism: Daktulosphaira vitifoliae (grape phylloxera) (Eukaryotes > Animals > Insects > other Insecta)
Genes are placed on KEGG's reference pathway by orthology. The organism may not use every step.
Class: Genetic Information Processing > Translation

[Genes]
- CkIIbeta (126908439): casein kinase II subunit beta [K03115]
- CkIIalpha (126910227): casein kinase II subunit alpha isoform X1 [K03097; EC 2.7.11.1]
- Mat89Ba (126894961): nucleolar protein 6 [K14544]
- 126908673: ribosomal RNA-processing protein 7 homolog A [K14545]
- 126895780: WD repeat-containing protein 43 [K14546]
- l(3)72Dn (126901791): U3 small nucleolar RNA-associated protein 4 homolog isoform X1 [K14548]
- 126895666: U3 small nucleolar RNA-associated protein 15 homolog [K14549]
- l(2)05287 (126897880): WD repeat-containing protein 75 [K14552]
- wcd (126894208): U3 small nucleolar RNA-associated protein 18 homolog isoform X1 [K14553]
- 126898421: WD repeat-containing protein 36 [K14554]
- 126899710: transducin beta-like protein 3 [K14555]
- 126906339: WD repeat-containing protein 3 [K14556]
- 126896724: U3 small nucleolar RNA-associated protein 6 homolog [K14557]
- 126899560: U3 small nucleolar RNA-associated protein 6 homolog [K14557]
- 126907585: periodic tryptophan protein 2 homolog [K14558]
- 126904654: U3 small nucleolar ribonucleoprotein protein MPP10-like [K14559]
- 126901418: U3 small nucleolar ribonucleoprotein protein IMP3 [K14560]
- 126895045: U3 small nucleolar ribonucleoprotein protein IMP4 [K14561]
- Fib (126905356): rRNA 2'-O-methyltransferase fibrillarin [K14563; EC 2.1.1.-]
- Nop56 (126901619): nucleolar protein 56 [K14564]
- nop5 (126904169): nucleolar protein 58 [K14565]
- hoip (126897042): NHP2-like protein 1 [K12845]
- Nop60B (126898562): H/ACA ribonucleoprotein complex subunit 4 isoform X1 [K11131; EC 5.4.99.-]
- NHP2 (126895483): H/ACA ribonucleoprotein complex subunit 2-like protein [K11129]
- 126908794: H/ACA ribonucleoprotein complex subunit 1-like [K11128]
- 126910042: H/ACA ribonucleoprotein complex subunit 1-like [K11128]
- Nop10 (126905797): H/ACA ribonucleoprotein complex subunit 3 [K11130]
- Bka (126893512): rRNA-processing protein FCF1 homolog [K14566]
- drosha (126902370): ribonuclease 3 [K03685; EC 3.1.26.3]
- 126908403: ribosomal RNA small subunit methyltransferase NEP1 [K14568; EC 2.1.1.260]
- 126904016: ribosome biogenesis protein BMS1 homolog [K14569]
- l(1)G0020 (126900099): RNA cytidine acetyltransferase isoform X1 [K14521; EC 2.3.1.-]
- Rtc1 (126894192): RNA 3'-terminal phosphate cyclase-like protein [K11108]
- Pop1 (126904445): ribonucleases P/MRP protein subunit POP1 [K01164; EC 3.1.26.5]
- Pop4 (126903545): ribonuclease P protein subunit p29 isoform X1 [K03538; EC 3.1.26.5]
- Pop5 (126900689): ribonuclease P/MRP protein subunit POP5 isoform X1 [K03537; EC 3.1.26.5]
- Rpp25 (126903220): ribonuclease P protein subunit p25 isoform X1 [K14525; EC 3.1.26.5]
- Rpp30 (126899096): ribonuclease P protein subunit p30 [K03539; EC 3.1.26.5]
- 126897547: ribonuclease P protein subunit p40-like isoform X1 [K14530; EC 3.1.26.5]
- 126894804: RNA exonuclease 5-like [K14570; EC 3.1.-.-]
- 126901844: oligoribonuclease, mitochondrial isoform X1 [K13288; EC 3.1.-.-]
- 126902135: 5'-3' exoribonuclease 1-like [K12618; EC 3.1.13.-]
- 126909519: 5'-3' exoribonuclease 1-like [K12618; EC 3.1.13.-]
- Rat1 (126907610): 5'-3' exoribonuclease 2 homolog [K12619; EC 3.1.13.-]
- Non1 (126903256): nucleolar GTP-binding protein 1 [K06943]
- Ns2 (126897540): nucleolar GTP-binding protein 2 [K14537]
- 126893766: guanine nucleotide-binding protein-like 3 homolog [K14538]
- 126894954: guanine nucleotide-binding protein-like 3 homolog [K14538]
- 126894394: nuclear valosin-containing protein-like [K14571]
- 126894146: RNA-binding protein 28 [K14573]
- 126895712: RNA-binding protein NOB1 [K11883]
- Ran (126900285): GTP-binding nuclear protein Ran [K07936]
- emb (126905529): exportin-1 [K14290]
- Nmd3 (126897289): 60S ribosomal export protein NMD3 [K07562]
- 126897692: nuclear RNA export factor 1-like isoform X1 [K14284]
- 126899754: nuclear RNA export factor 1-like isoform X1 [K14284]
- 126899210: uncharacterized protein LOC126899210 isoform X1 [K14285]
- eIF6 (126902560): eukaryotic translation initiation factor 6 [K03264]
- Sbds (126903277): ribosome maturation protein SBDS [K14574]
- 126900647: elongation factor-like GTPase 1 isoform X1 [K14536; EC 3.6.5.-]
- Ns3 (126901970): large subunit GTPase 1 homolog [K14539; EC 3.6.1.-]
- 126906139: ribosome biogenesis protein SPATA5-like [K14575]
- Ak6 (126896348): adenylate kinase isoenzyme 6 [K18532; EC 2.7.4.3]
- 126908037: serine/threonine-protein kinase RIO1-like [K07178; EC 2.7.11.1]
- RIOK2 (126894973): serine/threonine-protein kinase RIO2 [K07179; EC 2.7.11.1]
- 126909385: 5.8S ribosomal RNA [K01986]
- 126909386: large subunit ribosomal RNA [K01982]
- 126897093: 5S ribosomal RNA [K01981]
- 126897105: 5S ribosomal RNA [K01981]
- 126897114: 5S ribosomal RNA [K01981]
- 126897115: 5S ribosomal RNA [K01981]
- 126900129: 5S ribosomal RNA [K01981]
- 126900130: 5S ribosomal RNA [K01981]
- 126903376: 5S ribosomal RNA [K01981]
- 126903378: 5S ribosomal RNA [K01981]
- 126903379: 5S ribosomal RNA [K01981]
- 126903380: 5S ribosomal RNA [K01981]
- 126903381: 5S ribosomal RNA [K01981]
- 126903382: 5S ribosomal RNA [K01981]
- 126903383: 5S ribosomal RNA [K01981]
- 126903384: 5S ribosomal RNA [K01981]
- 126903385: 5S ribosomal RNA [K01981]
- 126903386: 5S ribosomal RNA [K01981]
- 126903398: 5S ribosomal RNA [K01981]
- 126903410: 5S ribosomal RNA [K01981]
- 126903413: 5S ribosomal RNA [K01981]
- 126906431: 5S ribosomal RNA [K01981]
- 126906443: 5S ribosomal RNA [K01981]
- 126906454: 5S ribosomal RNA [K01981]
- 126908722: 5S ribosomal RNA [K01981]
- 126908723: 5S ribosomal RNA [K01981]
- 126908724: 5S ribosomal RNA [K01981]
- 126908725: 5S ribosomal RNA [K01981]
- 126908726: 5S ribosomal RNA [K01981]
- 126908727: 5S ribosomal RNA [K01981]
- 126908728: 5S ribosomal RNA [K01981]
- 126908733: 5S ribosomal RNA [K01981]
- 126908739: 5S ribosomal RNA [K01981]
- 126908743: 5S ribosomal RNA [K01981]
- 126908744: 5S ribosomal RNA [K01981]
- 126897097: small nucleolar RNA U3 [K14483]
- 126897098: small nucleolar RNA U3 [K14483]
- 126903390: small nucleolar RNA U3 [K14483]
- 126903391: small nucleolar RNA U3 [K14483]
- 126908738: small nucleolar RNA U3 [K14483]
- 126908741: small nucleolar RNA U3 [K14483]
- 126908742: small nucleolar RNA U3 [K14483]
- 126909602: small nucleolar RNA U3 [K14483]
